Menaquinone biosynthesis in Flagellimonas pacifica

Class: Quinol/quinone metabolism. Proteins placed by automatic annotation (unreviewed entries).

Sub-pathway: menaquinol from 1,4-dihydroxy-2-naphthoate
Step 1 of 2: 1,4-dihydroxy-2-naphthoate polyprenyltransferase (EC 2.5.1.74). Genes: menA (SAMN06265377_1564, A0A285MWA0)
  an all-trans-polyprenyl diphosphate + 1,4-dihydroxy-2-naphthoate + H(+) = a 2-demethylmenaquinol + CO2 + diphosphate [RHEA:26478]
Step 2 of 2: demethylmenaquinone methyltransferase (EC 2.1.1.163). Genes: menG (SAMN06265377_2609, A0A285MVS6)
  a 2-demethylmenaquinol + S-adenosyl-L-methionine = a menaquinol + S-adenosyl-L-homocysteine + H(+) [RHEA:42640]

Not placed at a step:
Member: 2-succinyl-5-enolpyruvyl-6-hydroxy-3-cyclohexene-1-carboxylic-acid synthase (EC 2.2.1.9). Genes: menD (SAMN06265377_1560, A0A285MT97)
  isochorismate + 2-oxoglutarate + H(+) = 5-enolpyruvoyl-6-hydroxy-2-succinyl-cyclohex-3-ene-1-carboxylate + CO2 [RHEA:25593]
Member: 1,4-dihydroxy-2-naphthoyl-CoA synthase (EC 4.1.3.36). Genes: menB (SAMN06265377_1706, A0A285MRT1)
  2-succinylbenzoyl-CoA + H(+) = 1,4-dihydroxy-2-naphthoyl-CoA + H2O [RHEA:26562]
Other members. Genes: SAMN06265377_0289 (A0A285MBW6)
